A KEGG organism pathway
Organism: Sodalis praecaptivus (Prokaryotes > Bacteria > Enterobacteria > Sodalis)
Derived from the reference map by orthology, which does not show that the pathway is active here.

Genes:
  flhD (Sant_0123): Transcriptional activator [K02403]
  flhC (Sant_0124): Flagellar transcriptional activator [K02402]
  motA (Sant_0125): Chemotaxis protein [K02556]
  motB (Sant_0126): Chemotaxis protein [K02557]
  flhB (Sant_0127): Flagellar biosynthetic protein [K02401]
  flhA (Sant_0128): Flagellar biosynthetic protein [K02400]
  flgN (Sant_0129): Flagellar synthesis protein [K02399]
  flgM (Sant_0130): Negative regulator of flagellin synthesis protein [K02398]
  flgA (Sant_0131): Flagellar basal body P-ring protein [K02386]
  flgB (Sant_0132): Flagellar basal body rod protein [K02387]
  flgC (Sant_0133): Flagellar basal body rod protein [K02388]
  flgD (Sant_0134): Basal body rod modification protein [K02389]
  flgE (Sant_0135): Flagellar hook protein [K02390]
  flgF (Sant_0136): Flagellar basal body rod protein [K02391]
  flgG (Sant_0137): Flagellar basal body rod protein [K02392]
  flgH (Sant_0138): Flagellar L-ring protein precursor [K02393]
  flgI (Sant_0139): Flagellar P-ring protein proecursor [K02394]
  flgJ (Sant_0140): Flagellar protein [K02395]
  flgK (Sant_0141): Flagellar hook-associated protein 1 [K02396]
  flgL (Sant_0142): Flagellar hook-associated protein 3 [K02397]
  fliR (Sant_0143): Flagellar biosynthetic protein [K02421]
  fliQ (Sant_0144): Flagellar biosynthetic protein [K02420]
  fliP (Sant_0145): Flagellar biosynthetic protein [K02419]
  fliO (Sant_0146): Flagellar protein [K02418]
  fliN (Sant_0147): Flagellar motor switch protein [K02417]
  fliM (Sant_0148): Flagellar motor switch protein [K02416]
  fliL (Sant_0149): Flagellar basal body associated protein [K02415]
  fliK (Sant_0150): Flagellar hook length control protein [K02414]
  fliJ (Sant_0151): Flagellar protein [K02413]
  fliI (Sant_0152): Flagellum-specific ATP synthase [K02412; EC 7.4.2.8]
  fliH (Sant_0153): Flagellar assembly protein [K02411]
  fliG (Sant_0154): Flagellar motor switch protein [K02410]
  fliF (Sant_0155): Flagellar basal body M-ring protein [K02409]
  fliE (Sant_0156): Flagellar hook-basal body complex protein [K02408]
  fliT (Sant_0157): Flagellar protein [K02423]
  fliS (Sant_0158): Flagellar protein [K02422]
  fliD (Sant_0159): Flagellar hook-associated protein 2 [K02407]
  fliC1 (Sant_0160): Flagellin protein [K02406]
  fliC2 (Sant_0161): Flagellar filament structural protein [K02406]
  fliA (Sant_0162): RNA polymerase sigma factor for flagellar operon [K02405]
  flhD2 (Sant_0613): Transcriptional activator [K02403]
  flhC2 (Sant_0614): Transcriptional activator [K02402]
  motA2 (Sant_0615): Chemotaxis protein [K02556]
  motB2 (Sant_0616): Flagellar motor protein [K02557]
  flhB2 (Sant_0625): Flagellar biosynthetic protein [K02401]
  flhA2 (Sant_0626): FlhA protein [K02400]
  flhE (Sant_0627): Flagellar protein [K03516]
  flgN2 (Sant_0628): Flagella synthesis protein [K02399]
  flgM2 (Sant_0629): Anti-sigma28 factor [K02398]
  flgA2 (Sant_0630): Flagella basal body P-ring formation protein [K02386]
  flgB2 (Sant_0632): Flagellar basal-body rod protein [K02387]
  flgC2 (Sant_0633): Flagellar basal-body rod protein [K02388]
  flgD2 (Sant_0634): Flagellar hook capping protein [K02389]
  flgE2 (Sant_0635): Flagellar hook protein [K02390]
  flgF2 (Sant_0636): Flagellar basal body rod protein [K02391]
  flgG2 (Sant_0637): Flagellar basal-body rod protein [K02392]
  flgH2 (Sant_0638): Flagellar L-ring protein [K02393]
  flgI2 (Sant_0639): Flagellar P-ring protein [K02394]
  flgJ2 (Sant_0640): Flagellar rod assembly protein/muramidase [K02395]
  flgK2 (Sant_0641): Flagellar hook-associated protein [K02396]
  flgL2 (Sant_0642): Flagellar hook-associated protein 3 [K02397]
  fliR2 (Sant_0643): Flagellar biosynthesis protein [K02421]
  fliQ2 (Sant_0644): Flagellar biosynthesis protein [K02420]
  fliP2 (Sant_0645): Flagellar biosynthesis protein [K02419]
  fliO2 (Sant_0646): Flagellar biosynthesis protein [K02418]
  fliN2 (Sant_0647): Flagellar motor switch protein [K02417]
  fliM2 (Sant_0648): Flagellar motor switch protein [K02416]
  fliL2 (Sant_0649): Flagellar biosynthesis chaperone [K02415]
  fliK2 (Sant_0650): Flagellar hook-length control protein [K02414]
  fliJ2 (Sant_0651): Flagellar biosynthesis chaperone [K02413]
  fliI2 (Sant_0652): Flagellum-specific ATP synthase [K02412; EC 7.4.2.8]
  fliH2 (Sant_0653): Flagellar assembly protein H [K02411]
  fliG2 (Sant_0654): Flagellar motor switch protein [K02410]
  fliF2 (Sant_0655): Flagellar M-ring protein [K02409]
  fliE2 (Sant_0656): Flagellar hook-basal body complex subunit [K02408]
  fliT2 (Sant_0657): Flagellar export chaperone [K02423]
  fliS2 (Sant_0658): Flagellar protein [K02422]
  fliD2 (Sant_0659): Flagellar hook-associated 2 domain protein [K02407]
  fliC3 (Sant_0660): Phase 1 flagellin [K02406]
  fliA2 (Sant_0661): RNA polymerase sigma factor for flagellar operon [K02405]
  Sant_3229: Amino-acid ABC transporter periplasmic component [K02424]
  rpoD (Sant_3627): RNA polymerase sigma-70 factor [K03086]
  rpoN (Sant_3702): RNA polymerase factor sigma-54 [K03092]

Name of this pathway: Flagellar assembly - Sodalis praecaptivus
KEGG pathway sod02040
Class: Cellular Processes > Cell motility

Related pathways:
  Bacterial chemotaxis; Bacterial secretion system
